A KEGG organism pathway
Organism: Deinococcus geothermalis (Prokaryotes > Bacteria > Deinococcota > Deinococcus)
Derived from the reference map by orthology, which does not show that the pathway is active here.

Genes
Dgeo_R0002: 16S ribosomal RNA [K01977]
Dgeo_R0013: 16S ribosomal RNA [K01977]
Dgeo_R0060: 16S ribosomal RNA [K01977]
Dgeo_R0067: 16S ribosomal RNA [K01977]
Dgeo_R0008: 23S_ribosomal RNA [K01980]
Dgeo_R0043: 23S_ribosomal RNA [K01980]
Dgeo_R0063: 23S_ribosomal RNA [K01980]
Dgeo_R0066: 23S ribosomal RNA [K01980]
Dgeo_R0009: 5S ribosomal RNA [K01985]
Dgeo_R0042: 5S ribosomal RNA [K01985]
Dgeo_R0062: 5S ribosomal RNA [K01985]
Dgeo_R0065: 5S ribosomal RNA [K01985]
Dgeo_1577: RNA binding S1 [K02945]
Dgeo_1049: ribosomal protein S2 [K02967]
Dgeo_1861: ribosomal protein S3 [K02982]
Dgeo_1841: ribosomal protein S4 [K02986]
Dgeo_1850: ribosomal protein S5 [K02988]
Dgeo_0166: ribosomal protein S6 [K02990]
Dgeo_1872: ribosomal protein S7 [K02992]
Dgeo_1853: ribosomal protein S8 [K02994]
Dgeo_1735: ribosomal protein S9 [K02996]
Dgeo_1868: ribosomal protein S10 [K02946]
Dgeo_1842: ribosomal protein S11 [K02948]
Dgeo_1873: ribosomal protein S12 [K02950]
Dgeo_1843: ribosomal protein S13 [K02952]
Dgeo_1854: ribosomal protein S14 [K02954]
Dgeo_2190: ribosomal protein S15 [K02956]
Dgeo_1483: ribosomal protein S16 [K02959]
Dgeo_1858: ribosomal protein S17 [K02961]
Dgeo_0164: ribosomal protein S18 [K02963]
Dgeo_1863: ribosomal protein S19 [K02965]
Dgeo_1432: ribosomal protein S20 [K02968]
Dgeo_0641: ribosomal protein L1 [K02863]
Dgeo_1864: ribosomal protein L2 [K02886]
Dgeo_1867: ribosomal protein L3 [K02906]
Dgeo_1866: ribosomal protein L4 [K02926]
Dgeo_1855: ribosomal protein L5 [K02931]
Dgeo_1852: ribosomal protein L6 [K02933]
Dgeo_0163: ribosomal protein L9 [K02939]
Dgeo_0640: ribosomal protein L10 [K02864]
Dgeo_0642: ribosomal protein L11 [K02867]
Dgeo_0639: ribosomal protein L7/L12 [K02935]
Dgeo_1734: ribosomal protein L13 [K02871]
Dgeo_1857: ribosomal protein L14 [K02874]
Dgeo_1848: ribosomal protein L15 [K02876]
Dgeo_1860: ribosomal protein L16 [K02878]
Dgeo_1839: ribosomal protein L17 [K02879]
Dgeo_1851: ribosomal protein L18 [K02881]
Dgeo_1738: ribosomal protein L19 [K02884]
Dgeo_0574: ribosomal protein L20 [K02887]
Dgeo_2216: ribosomal protein L21 [K02888]
Dgeo_1862: ribosomal protein L22 [K02890]
Dgeo_1865: Ribosomal protein L25/L23 [K02892]
Dgeo_1856: ribosomal protein L24 [K02895]
Dgeo_0469: ribosomal 5S rRNA E-loop binding protein Ctc/L25/TL5 [K02897]
Dgeo_2217: ribosomal protein L27 [K02899]
Dgeo_0535: ribosomal protein L28 [K02902]
Dgeo_2250: LSU ribosomal protein L28P [K02902]
Dgeo_1859: ribosomal protein L29 [K02904]
Dgeo_1849: ribosomal protein L30 [K02907]
Dgeo_0577: ribosomal protein L31 [K02909]
Dgeo_0013: ribosomal protein L32 [K02911]
Dgeo_0645: ribosomal protein L33 [K02913]
Dgeo_1568: ribosomal protein L34 [K02914]
Dgeo_0573: ribosomal protein L35 [K02916]
Dgeo_1844: ribosomal protein L36 [K02919]

The pathway described above: Ribosome - Deinococcus geothermalis
KEGG pathway dge03010
Class: Genetic Information Processing > Translation
